Fatty Acid Oxidation (Octanoate) (SMP0370541)

Organism: Trabulsiella guamensis ATCC 49490
Category: Metabolite Pathway / Metabolic
Propagated by homology from SMP0001038

Reactions among these elements:
1. Hydrogen Ion + Octanoyl-CoA + an oxidized electron-transfer flavoprotein  => Reduced electron-transfer flavoprotein + (2E)-Octenoyl-CoA

Proteins:
Acetyl-CoA acetyltransferase; Fatty acid oxidation complex subunit alpha

Genes in the diagram:
paaF, GTGU_03328, GTGU_02709, fadB, fadJ

Compounds and other labels in the diagram:
(2E)-Octenoyl-CoA; 3-Hydroxyoctanoyl-CoA; 3-Oxooctanoyl-CoA; Acetyl-CoA; Adenosine monophosphate; Adenosine triphosphate; an oxidized electron-transfer flavoprotein ; Caprylic acid; Coenzyme A; Fatty acid; Hexanoyl-CoA; Hydrogen Ion; NAD; NADH; Octanoyl-CoA; Reduced electron-transfer flavoprotein; Water

Summary:
Fatty acid oxidation is also known as beta-oxidation. Fatty acids are an important energy source because they are anhydrous and can be reduced. Fatty acids are good sources of energy as they yield more energy than carbohydrates. The fatty acid oxidation pathway degrades fatty acids into acetyl-CoA under anaerobic and aerobic conditions. Enzymes of this pathway can process short and long chain fatty acids. The first step in the pathway is the conversion of acyl-CoA to enoyl-CoA. The pathway continues in a cycle, each turn removing two carbon atoms from the input acyl-CoA to produce acetyl-CoA. Each turn also produces NADH.